Pathway: Glycerophospholipid metabolism - Lactobacillus xylocopicola
KEGG pathway lxo00564
Organism: Lactobacillus xylocopicola (Prokaryotes > Bacteria > Bacilli > Lactobacillus)
Genes are placed on KEGG's reference pathway by orthology. The organism may not use every step.
Class: Metabolism > Lipid metabolism

## Reactions
* Phosphatidate => CDP-diacylglycerol. CTP + Phosphatidate <=> Diphosphate + CDP-diacylglycerol (R01799, EC 2.7.7.41). Catalysed by phosphatidate cytidylyltransferase: cdsA (KIM322_08930).
* 1,2-Diacyl-sn-glycerol => Phosphatidate. ATP + 1,2-Diacyl-sn-glycerol <=> ADP + Phosphatidate (R02240, EC 2.7.1.107). Catalysed by diacylglycerol kinase (ATP): KIM322_04340.
* sn-Glycero-3-phosphocholine => sn-Glycerol 3-phosphate + Choline. sn-Glycero-3-phosphocholine + H2O <=> Choline + sn-Glycerol 3-phosphate (R01030, EC 3.1.4.46). Catalysed by glycerophosphoryl diester phosphodiesterase: glpQ1 (KIM322_03330).
* sn-Glycerol 3-phosphate <=> Glycerone phosphate. sn-Glycerol 3-phosphate + NAD+ <=> Glycerone phosphate + NADH + H+ (R00842, EC 1.1.1.94). Catalysed by glycerol-3-phosphate dehydrogenase (NAD(P)+): gpsA (KIM322_05100).
* 1-Acyl-sn-glycerol 3-phosphate => Phosphatidate. Phosphatidate + CoA <=> 1-Acyl-sn-glycerol 3-phosphate + Acyl-CoA (R02241, EC 2.3.1.51). Catalysed by 1-acyl-sn-glycerol-3-phosphate acyltransferase: KIM322_09020.
* sn-Glycerol 3-phosphate <=> Glycerone phosphate. sn-Glycerol 3-phosphate + NADP+ <=> Glycerone phosphate + NADPH + H+ (R00844, EC 1.1.1.94). Catalysed by glycerol-3-phosphate dehydrogenase (NAD(P)+): gpsA.
* sn-Glycerol 3-phosphate <=> Glycerone phosphate. sn-Glycerol 3-phosphate + Oxygen <=> Glycerone phosphate + Hydrogen peroxide (R00846, EC 1.1.3.21). Catalysed by alpha-glycerophosphate oxidase: KIM322_05850.
* sn-Glycerol 3-phosphate => CDP-glycerol. CTP + sn-Glycerol 3-phosphate <=> Diphosphate + CDP-glycerol (R00856, EC 2.7.7.39). Catalysed by glycerol-3-phosphate cytidylyltransferase: tagD (KIM322_03370).
* sn-Glycerol 3-phosphate => 1-Acyl-sn-glycerol 3-phosphate. Acyl phosphate + sn-Glycerol 3-phosphate <=> 1-Acyl-sn-glycerol 3-phosphate + Orthophosphate (R12241, EC 2.3.1.275). Catalysed by acyl phosphate:glycerol-3-phosphate acyltransferase: plsY2 (KIM322_07450).
* sn-Glycero-3-phosphoethanolamine => Ethanolamine + sn-Glycerol 3-phosphate. sn-Glycero-3-phosphoethanolamine + H2O <=> Ethanolamine + sn-Glycerol 3-phosphate (R01470, EC 3.1.4.46). Catalysed by glycerophosphoryl diester phosphodiesterase: glpQ1.
* CDP-diacylglycerol => Phosphatidylglycerophosphate. CDP-diacylglycerol + sn-Glycerol 3-phosphate <=> CMP + Phosphatidylglycerophosphate (R01801, EC 2.7.8.5). Catalysed by CDP-diacylglycerol---glycerol-3-phosphate 3-phosphatidyltransferase: pgsA (KIM322_04910).
* Phosphatidylglycerol => Cardiolipin. 2 Phosphatidylglycerol <=> Cardiolipin + Glycerol (R07390, EC 2.7.8.-). Catalysed by cardiolipin synthase A/B: KIM322_01280.
